AGORA2 Paeniclostridium sordellii SSCC18392: Citric acid cycle
Organism: Paeniclostridium sordellii SSCC18392
12 reactions and 11 genes.
Reactions are grouped by the subsystem they have in other AGORA2 strains.

1. 2-oxoglutarate synthase (irreversible)
   Carbon dioxide + Reduced ferredoxin + Succinyl-CoA -> 2-Oxoglutarate + Coenzyme A + Oxidized ferredoxin + proton  (cytoplasm)
   Genes: Paeniclostridium_sordellii_SSCC18392__.RAST.CDS.3230 or Paeniclostridium_sordellii_SSCC18392__.RAST.CDS.669 or Paeniclostridium_sordellii_SSCC18392__.RAST.CDS.671 or Paeniclostridium_sordellii_SSCC18392__.RAST.CDS.3228 or Paeniclostridium_sordellii_SSCC18392__.RAST.CDS.3229 or Paeniclostridium_sordellii_SSCC18392__.RAST.CDS.670 or Paeniclostridium_sordellii_SSCC18392__.RAST.CDS.668 or Paeniclostridium_sordellii_SSCC18392__.RAST.CDS.3231

2. succinate dehyrdogenase, EC 1.3.99.1
   Flavin adenine dinucleotide reduced + Ubiquinone-8 <-> Flavin adenine dinucleotide oxidized + Ubiquinol-8  (cytoplasm)

3. Aconitase, EC 4.2.1.3
   Citrate <-> Isocitrate  (cytoplasm)

4. Isocitrate Dehydrogenase (NADP), EC 1.1.1.42
   Isocitrate + Nicotinamide adenine dinucleotide phosphate -> 2-Oxoglutarate + Carbon dioxide + Nicotinamide adenine dinucleotide phosphate - reduced  (cytoplasm)

5. citrate synthase, EC 2.3.3.1, 2.3.3.16, 2.3.3.3
   Acetyl-CoA + Water + Oxaloacetate -> Citrate + Coenzyme A + proton  (cytoplasm)

6. fumarate reductase, EC 1.3.99.1
   2-Demethylmenaquinol 8 + Fumarate -> 2-Demethylmenaquinone 8 + Succinate  (cytoplasm)

7. succinate dehydrogenase, EC 1.3.5.2
   Flavin adenine dinucleotide oxidized + Succinate <-> Flavin adenine dinucleotide reduced + Fumarate  (cytoplasm)

8. fumarate reductase, EC 1.3.99.1
   Fumarate + Ubiquinol-8 -> Ubiquinone-8 + Succinate  (cytoplasm)

9. succinate dehydrogenase (irreversible), EC 1.3.5.2
   Ubiquinone-8 + Succinate -> Fumarate + Ubiquinol-8  (cytoplasm)

10. Fumarase, EC 4.2.1.2
   Fumarate + Water <-> L-malate  (cytoplasm)
   Genes: Paeniclostridium_sordellii_SSCC18392__.RAST.CDS.3344 or Paeniclostridium_sordellii_SSCC18392__.RAST.CDS.3343

11. Malate Dehydrogenase, EC 1.1.1.299, 1.1.1.37
   L-malate + Nicotinamide adenine dinucleotide <-> proton + Nicotinamide adenine dinucleotide - reduced + Oxaloacetate  (cytoplasm)

12. phosphoenolpyruvate carboxykinase, EC 4.1.1.49
   ATP + Oxaloacetate <-> ADP + Carbon dioxide + Phosphoenolpyruvate  (cytoplasm)
   Genes: Paeniclostridium_sordellii_SSCC18392__.RAST.CDS.1747

Genes: Paeniclostridium_sordellii_SSCC18392__.RAST.CDS.3344, Paeniclostridium_sordellii_SSCC18392__.RAST.CDS.3343, Paeniclostridium_sordellii_SSCC18392__.RAST.CDS.3230, Paeniclostridium_sordellii_SSCC18392__.RAST.CDS.669, Paeniclostridium_sordellii_SSCC18392__.RAST.CDS.671, Paeniclostridium_sordellii_SSCC18392__.RAST.CDS.3228, Paeniclostridium_sordellii_SSCC18392__.RAST.CDS.3229, Paeniclostridium_sordellii_SSCC18392__.RAST.CDS.670, Paeniclostridium_sordellii_SSCC18392__.RAST.CDS.668, Paeniclostridium_sordellii_SSCC18392__.RAST.CDS.3231, Paeniclostridium_sordellii_SSCC18392__.RAST.CDS.1747